Response to Drought

Organism: Salvia hispanica
Source: Plant Reactome R-SHI-9623744

Inferred computationally, by protein orthology, from the curated rice pathway; names of forms and residue numbers follow that pathway's proteins.

Parent pathway: Responses to stimuli: abiotic stimuli and stresses
Contains the pathways:
- HSFA7/ HSFA6B-regulatory network-induced by drought and ABA.
- Abscisic acid (ABA) mediated signaling

Participating genes (sub-pathways included) (9): g13627, g15373, g19189, g24238, g27691, g32289, g44196, g46505, g6830